Protein export - Roseovarius phycicola
KEGG pathway rphc03060
Organism: Roseovarius phycicola (Prokaryotes > Bacteria > Alphaproteobacteria > Roseovarius)
The steps and any description are KEGG's general ones. This genome's genes are matched to them by orthology.
Only part of this genome's gene assignments is listed here.
Class: Genetic Information Processing > Folding, sorting and degradation

[Genes]
secA (RZ517_00620): (GenBank) preprotein translocase subunit SecA [K03070; EC 7.4.2.8]
secB (RZ517_00890): preprotein translocase subunit SecB [K03071]
secE (RZ517_15945): preprotein translocase subunit SecE [K03073]
secG (RZ517_12630): preprotein translocase subunit SecG [K03075]
secY (RZ517_15550): preprotein translocase subunit SecY [K03076]
lepB (RZ517_16230): (GenBank) signal peptidase I [K03100; EC 3.4.21.89]
lspA (RZ517_01420): (GenBank) signal peptidase II [K03101; EC 3.4.23.36]
lspA (RZ517_18405): (GenBank) signal peptidase II [K03101; EC 3.4.23.36]
tatB (RZ517_11965): sec-independent protein translocase protein TatB [K03117]
yajC (RZ517_11745): preprotein translocase subunit YajC [K03210]
yidC (RZ517_01970): YidC/Oxa1 family membrane protein insertase [K03217]
secD (RZ517_11740): SecD/SecF fusion protein [K12257]
